A KEGG organism pathway
Organism: Sphingosinicella wutangchuni LY54 (Prokaryotes > Bacteria > Alphaproteobacteria > Sphingomonas)
The steps and any description are KEGG's general ones. This genome's genes are matched to them by orthology.
Only part of this genome's gene assignments is listed here.

Reactions:
* (2S,4S)-4-Hydroxy-2,3,4,5-tetrahydrodipicolinate => 2,3,4,5-Tetrahydrodipicolinate. 2,3,4,5-Tetrahydrodipicolinate + NAD+ + H2O <=> (2S,4S)-4-Hydroxy-2,3,4,5-tetrahydrodipicolinate + NADH + H+ (R04198, EC 1.17.1.8). Catalysed by 4-hydroxy-tetrahydrodipicolinate reductase: dapB (SH591_14755).
* (2S,4S)-4-Hydroxy-2,3,4,5-tetrahydrodipicolinate => 2,3,4,5-Tetrahydrodipicolinate. 2,3,4,5-Tetrahydrodipicolinate + NADP+ + H2O <=> (2S,4S)-4-Hydroxy-2,3,4,5-tetrahydrodipicolinate + NADPH + H+ (R04199, EC 1.17.1.8). Catalysed by 4-hydroxy-tetrahydrodipicolinate reductase: dapB.
* 2,3,4,5-Tetrahydrodipicolinate => N-Succinyl-2-L-amino-6-oxoheptanedioate. Succinyl-CoA + 2,3,4,5-Tetrahydrodipicolinate + H2O <=> CoA + N-Succinyl-2-L-amino-6-oxoheptanedioate (R04365, EC 2.3.1.117). Catalysed by 2,3,4,5-tetrahydropyridine-2,6-dicarboxylate N-succinyltransferase: dapD (SH591_09975).

The pathway described above: Lysine biosynthesis - Sphingosinicella wutangchuni LY54
KEGG pathway swu00300
Class: Metabolism > Amino acid metabolism
